Methane metabolism - Legionella israelensis
KEGG pathway lib00680
Organism: Legionella israelensis (Prokaryotes > Bacteria > other Gammaproteobacteria > Legionella)
The steps and any description are KEGG's general ones. This genome's genes are matched to them by orthology.
Class: Metabolism > Energy metabolism

## Reactions
- Glycine => L-Serine. 5,10-Methylenetetrahydrofolate + Glycine + H2O <=> Tetrahydrofolate + L-Serine (R00945, EC 2.1.2.1). Catalysed by glycine hydroxymethyltransferase: E4T55_03995.
- 2-Phospho-D-glycerate <=> Phosphoenolpyruvate. 2-Phospho-D-glycerate <=> Phosphoenolpyruvate + H2O (R00658, EC 4.2.1.11). Catalysed by enolase 1/2/3: E4T55_03280.
- Oxaloacetate => (S)-Malate. (S)-Malate + NAD+ <=> Oxaloacetate + NADH + H+ (R00342, EC 1.1.1.37). Catalysed by malate dehydrogenase: E4T55_12215.
- Acetate <=> Acetyl phosphate. ATP + Acetate <=> ADP + Acetyl phosphate (R00315, EC 2.7.2.1). Catalysed by acetate kinase: E4T55_10835, E4T55_11215.
- Acetyl phosphate <=> Acetyl-CoA. Acetyl-CoA + Orthophosphate <=> CoA + Acetyl phosphate (R00230, EC 2.3.1.8). Catalysed by phosphate acetyltransferase: E4T55_10840, E4T55_11210.
- Acetate <=> Acetyl-CoA. ATP + Acetate + CoA <=> AMP + Diphosphate + Acetyl-CoA (R00235, EC 6.2.1.1). Catalysed by acetyl-CoA synthetase: acs (E4T55_08270).
- (2R)-3-Sulfolactate => 3-Sulfopyruvate. (2R)-3-Sulfolactate + NAD+ <=> 3-Sulfopyruvate + NADH + H+ (R07136, EC 1.1.1.37). Catalysed by malate dehydrogenase: E4T55_12215.
- Glycerone phosphate <=> D-Fructose 1,6-bisphosphate. D-Fructose 1,6-bisphosphate <=> Glycerone phosphate + D-Glyceraldehyde 3-phosphate (R01068, EC 4.1.2.13). Catalysed by fructose-bisphosphate aldolase, class I: E4T55_05495.
- D-Fructose 6-phosphate => D-Fructose 1,6-bisphosphate. ATP + D-Fructose 6-phosphate <=> ADP + D-Fructose 1,6-bisphosphate (R00756, EC 2.7.1.11). Catalysed by ATP-dependent phosphofructokinase / diphosphate-dependent phosphofructokinase: E4T55_04050.
- 3-Phosphonooxypyruvate => O-Phospho-L-serine. O-Phospho-L-serine + 2-Oxoglutarate <=> 3-Phosphonooxypyruvate + L-Glutamate (R04173, EC 2.6.1.52). Catalysed by phosphoserine aminotransferase: serC (E4T55_00700).
- L-Serine => 5,10-Methylenetetrahydromethanopterin. L-Serine + 5,6,7,8-Tetrahydromethanopterin <=> 5,10-Methylenetetrahydromethanopterin + Glycine + H2O (R09099, EC 2.1.2.1). Catalysed by glycine hydroxymethyltransferase: E4T55_03995.
- 2-Phospho-D-glycerate <=> 3-Phospho-D-glycerate (R01518, EC 5.4.2.12). Catalysed by 2,3-bisphosphoglycerate-independent phosphoglycerate mutase: E4T55_09695.
- Pyruvate => Phosphoenolpyruvate. ATP + Pyruvate + H2O <=> AMP + Phosphoenolpyruvate + Orthophosphate (R00199, EC 2.7.9.2). Catalysed by pyruvate, water dikinase: ppsA (E4T55_01945).
